EMBL GEMs Geobacter sulfurreducens PCA: Inorganic Ion Transport and Metabolism
Organism: Geobacter sulfurreducens PCA
30 reactions and 31 genes.
The model file names no subsystems; reactions are grouped by the subsystem or pathway that their identifiers have in BiGG, VMH, KEGG or MetaCyc, so a group may be only a fragment of its pathway.

1. Cadmium (+2) transport in via permease (no H+)
   Cadmium [periplasm] => Cadmium [cytosol]
   Genes: NP_951267.1

2. Chloride transport out via proton antiport (2:1) (periplasm)
   H+ [cytosol] + 2 Chloride [periplasm] => 2 Chloride [cytosol] + H+ [periplasm]
   Genes: NP_953410.1

3. Cobalt transport in via permease (no H+)
   Co2+ [periplasm] => Co2+ [cytosol]
   Genes: NP_951267.1

4. Cuprous Oxidase (Cu+1), EC 1.16.3
   4 Cu+ + 4 H+ + O2 => 4 Cu2+ + 2 H2O  (periplasm)
   Genes: NP_953702.1

5. Copper transport in via permease (no H+)
   Cu2+ [periplasm] => Cu2+ [cytosol]
   Genes: NP_951267.1

6. Copper (Cu+2) ABC transporter (periplasm), EC 3.6.3.4
   ATP [cytosol] + Cu2+ [cytosol] + H2O [cytosol] => ADP [cytosol] + H+ [cytosol] + Phosphate [cytosol] + Cu2+ [periplasm]
   Genes: NP_953498.1

7. Iron (II) transport via ABC system (periplasm)
   ATP [cytosol] + H2O [cytosol] + Fe2+ [periplasm] => ADP [cytosol] + Fe2+ [cytosol] + H+ [cytosol] + Phosphate [cytosol]
   Genes: NP_953711.1 or NP_954309.1

8. Iron (+2) transport in via permease (no H+)
   Fe2+ [periplasm] => Fe2+ [cytosol]
   Genes: NP_951267.1

9. Fe-enterobactin transport via ABC system (periplasm), EC 3.6.3.34
   ATP [cytosol] + H2O [cytosol] + Fe-enterobactin [periplasm] => ADP [cytosol] + Fe-enterobactin [cytosol] + H+ [cytosol] + Phosphate [cytosol]

10. Fe-enterobactin reduction (Fe(III)-unloading)
   2 Fe-enterobactin + Reduced FMN => 2 Enterochelin + 2 Fe2+ + FMN + 2 H+  (cytosol)

11. Enterochelin transport (secretion periplasm)
   Enterochelin [periplasm] + H+ [periplasm] => H+ [cytosol] + Enterochelin [extracellular space]
   Genes: NP_952533.1

12. Ferroxidase, EC 1.16.3.1
   4 Fe2+ + 4 H+ + O2 => 4 Fe3+ + 2 H2O  (periplasm)
   Genes: NP_953702.1

13. Magnesium (Mg+2) ABC transporter (ubtake, periplasm), EC 3.6.3.2
   ATP [cytosol] + H2O [cytosol] + Magnesium [periplasm] => ADP [cytosol] + H+ [cytosol] + Magnesium [cytosol] + Phosphate [cytosol]
   Genes: NP_952729.1 or NP_952978.1

14. Manganese transport in via permease (no H+)
   Mn2+ [periplasm] => Mn2+ [cytosol]
   Genes: NP_951267.1

15. Manganese Mn2 transport via ABC system periplasm, EC 3.6.3.35
   ATP [cytosol] + H2O [cytosol] + Mn2+ [periplasm] => ADP [cytosol] + H+ [cytosol] + Mn2+ [cytosol] + Phosphate [cytosol]
   Genes: NP_954026.1 and NP_954027.1 and NP_954028.1

16. Molybdate transport via ABC system (periplasm), EC 3.6.3.29
   ATP [cytosol] + H2O [cytosol] + Molybdate [periplasm] => ADP [cytosol] + H+ [cytosol] + Molybdate [cytosol] + Phosphate [cytosol]
   Genes: (NP_954002.2 and NP_954003.1 and NP_954004.1) or (NP_952399.1 and NP_952400.2 and NP_952401.1 and NP_952402.1)

17. Sodium proton antiporter (H:NA is 2) (periplasm)
   Sodium [cytosol] + 2 H+ [periplasm] => 2 H+ [cytosol] + Sodium [periplasm]
   Genes: NP_953352.1

18. Ammonia reversible transport (periplasm)
   Ammonium [periplasm] <=> Ammonium [cytosol]
   Genes: none (spontaneous)

19. Nickel transport via ABC system (uptake, periplasm), EC 3.6.3.24
   ATP [cytosol] + H2O [cytosol] + Nickel [periplasm] => ADP [cytosol] + H+ [cytosol] + Nickel [cytosol] + Phosphate [cytosol]
   Genes: NP_952332.1 and NP_952333.1 and NP_952334.1

20. O2 transport via diffusion (periplasm)
   O2 [periplasm] <=> O2 [cytosol]
   Genes: none (spontaneous)

21. Phosphate reversible transport via symport (periplasm)
   H+ [periplasm] + Phosphate [periplasm] <=> H+ [cytosol] + Phosphate [cytosol]
   Genes: NP_951448.1

22. Salmochelin S4 Fe III transport via ABC system periplasm
   ATP [cytosol] + H2O [cytosol] + Salmochelin-S4-Fe-III [periplasm] => ADP [cytosol] + H+ [cytosol] + Phosphate [cytosol] + Salmochelin-S4-Fe-III [cytosol]

23. Salmochelin S4 Fe III reduction Fe III unloading
   Reduced FMN + 2 Salmochelin-S4-Fe-III => 2 Fe2+ + FMN + 2 H+ + 2 Salmochelin-S4  (cytosol)

24. Salmochelin S4 transport secretion periplasm
   H+ [periplasm] + Salmochelin-S4 [periplasm] => H+ [cytosol] + Salmochelin-S4 [extracellular space]

25. Sulfate transport via ABC system (periplasm), EC 3.6.3.25
   ATP [cytosol] + H2O [cytosol] + Sulfate [periplasm] => ADP [cytosol] + H+ [cytosol] + Phosphate [cytosol] + Sulfate [cytosol]
   Genes: NP_952399.1 and NP_952400.2 and NP_952401.1 and NP_952402.1

26. Thiosulfate transport via ABC system (periplasm), EC 3.6.3.25
   ATP [cytosol] + H2O [cytosol] + Thiosulfate [periplasm] => ADP [cytosol] + H+ [cytosol] + Phosphate [cytosol] + Thiosulfate [cytosol]
   Genes: NP_952399.1 and NP_952400.2 and NP_952401.1 and NP_952402.1

27. Zinc transport in via permease (no H+)
   Zinc [periplasm] => Zinc [cytosol]
   Genes: NP_951267.1

28. Zinc (Zn+2) transport via ABC system (periplasm), EC 3.6.3.5
   ATP [cytosol] + H2O [cytosol] + Zinc [periplasm] => ADP [cytosol] + H+ [cytosol] + Phosphate [cytosol] + Zinc [cytosol]
   Genes: NP_954026.1 and NP_954027.1 and NP_954028.1

29. Potassium transport in via proton symport (periplasm)
   H+ [periplasm] + Potassium [periplasm] => H+ [cytosol] + Potassium [cytosol]
   Genes: NP_953397.1 or NP_953531.1 or NP_954386.2

30. Potassium transport out via proton antiport (periplasm)
   Potassium [cytosol] + H+ [periplasm] => H+ [cytosol] + Potassium [periplasm]
   Genes: NP_951322.1 or NP_951585.1 or NP_952257.2 or NP_953803.1